Pentose phosphate pathway in Desulfobacter vibrioformis DSM 8776
Subsystem of EMBL GEMs Desulfobacter vibrioformis DSM 8776, a genome-scale metabolic model of Desulfobacter vibrioformis DSM 8776. It holds 5 reactions and 6 genes.
The model file names no subsystems; reactions are grouped by the subsystem or pathway that their identifiers have in BiGG, VMH, KEGG or MetaCyc, so a group may be only a fragment of its pathway.

1. Ribose-5-phosphate isomerase (RPI), EC 5.3.1.6
   Alpha-D-Ribose 5-phosphate ⇌ D-Ribulose 5-phosphate  (cytosol)
   Genes: WP_035242607.1

2. Ribulose 5-phosphate 3-epimerase (RPE), EC 5.1.3.1
   D-Ribulose 5-phosphate ⇌ D-Xylulose 5-phosphate  (cytosol)
   Genes: WP_035237680.1

3. Transketolase (TKT1), EC 2.2.1.1
   Alpha-D-Ribose 5-phosphate + D-Xylulose 5-phosphate ⇌ Glyceraldehyde 3-phosphate + Sedoheptulose 7-phosphate  (cytosol)
   Genes: WP_035237842.1 or (WP_035236380.1 and WP_051957814.1)

4. Transaldolase (TALA), EC 2.2.1.2
   Glyceraldehyde 3-phosphate + Sedoheptulose 7-phosphate ⇌ D-Erythrose 4-phosphate + D-Fructose 6-phosphate  (cytosol)
   Genes: WP_035242462.1

5. Transketolase (TKT2), EC 2.2.1.1
   D-Erythrose 4-phosphate + D-Xylulose 5-phosphate ⇌ D-Fructose 6-phosphate + Glyceraldehyde 3-phosphate  (cytosol)
   Genes: WP_035237842.1 or (WP_035236380.1 and WP_051957814.1)

Genes: WP_035237680.1, WP_035242607.1, WP_035242462.1, WP_035237842.1, WP_035236380.1, WP_051957814.1